# Efferocytosis - Molothrus ater (brown-headed cowbird)
KEGG pathway mate04148
Organism: Molothrus ater (brown-headed cowbird) (Eukaryotes > Animals > Birds > Passeriformes)
The steps and any description are KEGG's general ones. This genome's genes are matched to them by orthology.
Only part of this genome's gene assignments is listed here.
Class: Cellular Processes > Transport and catabolism

Interactions and regulation (reference wiring, genes placed by orthology)
- CASP3 inhibits ATP8A1 group (ATP8A1, ATP8A2, ATP11A, ATP11B, ATP11C).
- ATP8A1 group binds CDC50A/118688166 [TMEM30].
- ATP8A1 group changes state to Phosphatidylserine.
- ATP binds P2RY2.
- UTP binds P2RY2.
- THBS1 binds CD36.
- CD36 indirectly activates MAP2K1/MAP2K2.
- MAP2K1/MAP2K2 phosphorylates MAPK1.
- MAPK1 indirectly induces expression of PTGS2 and ATP2A2/ATP2A1/ATP2A3.
- PTGS2 indirectly activates Prostaglandin E2.
- Prostaglandin E2 activates PTGER2/PTGER4.
- PTGER2/PTGER4 indirectly activates CREB1.
- ATP2A2/ATP2A1/ATP2A3 indirectly inhibits CAMK2D group (CAMK2D, CAMK2G, CAMK2A, CAMK2B).
- CAMK2D group phosphorylates MAPK13 group (MAPK13, MAPK14, MAPK12, MAPK11).
- MAPK13 group phosphorylates MAPKAPK2.
- MAPKAPK2 changes state to ALOX5 (phosphorylation).
- ANO6 group (ANO6, ANO3, ANO5, ANO9) changes state to Phosphatidylserine.
- Phosphatidylserine binds MFGE8, GAS6, PROS1 and STAB1.
- MFGE8 binds ITGAV.
- ITGAV binds ITGB3/ITGB5.
- ITGB3/ITGB5 binds PTK2.
- PTK2 phosphorylates BCAR1.
- BCAR1 binds CRKL/CRK.
- CRKL/CRK activates DOCK1 by binding.
- DOCK1 activates RAC1.
- RAC1 activates ABCA1.
- GAS6 binds MERTK and TYRO3.
- MERTK indirectly activates MAPK1.
- TYRO3 binds ELMO1.
- ELMO1 binds DOCK1.
- PROS1 binds MERTK and TYRO3.
- CALR binds LRP1.
- PECAM1 binds PECAM1.
- 118701847 [CX3CR1] indirectly induces expression of MERTK.
- ADAM17 group (ADAM17, ADAM10, ADAM9, 118688337 [ADAM9]) inhibits MERTK.
- JAK2 phosphorylates MAPK1.
- MAPK1 activates CEBPB.
- CEBPB induces expression of PPARG.
- PPARG binds RXRA.
- PPARG induces expression of MERTK, GAS6, MFGE8 and CD36.
- RAB5A/RAB5C binds TGFBRAP1 group (TGFBRAP1, VPS8, VPS11, VPS16, VPS18, VPS33A).
- S-Adenosyl-L-methionine activates DNMT3A.
- DNMT3A indirectly inhibits DUSP4 group (DUSP4, DUSP8, DUSP5, DUSP7, DUSP16).
- DUSP4 group inhibits MAPK1.
- SLC66A1 changes state to L-Arginine.
- VPS11 group (VPS11, VPS16, VPS18, VPS33A, VPS39, VPS41) binds RAB7A/RAB7B.
- NFATC2/NFATC1/NFATC3 induces expression of HIF1A/ARNT.
- NR1H3 induces expression of ABCA1.
- PLA2G15 activates PPARD/PPARG.

Genes
- ALOX5 (118688557): arachidonate 5-lipoxygenase [K00461; EC 1.13.11.34]
- ARG2 (118687189): arginase [K01476; EC 3.5.3.1]
- ODC1 (118685392): ornithine decarboxylase [K01581; EC 4.1.1.17]
- CASP3 (118686322): caspase 3 [K02187; EC 3.4.22.56]
- PANX1 (118691080): pannexin 1 [K03443]
- PROS1 (118688766): protein S [K03908]
- 118701847: CX3C chemokine receptor 1 [K04192]
- PTGER2 (118687368): prostaglandin E receptor 2 [K04259]
- PTGER4 (118699343): prostaglandin E receptor 4 [K04261]
- P2RY2 (118699987): P2Y purinoceptor 2 [K04269]
- MAP2K1 (118690577): mitogen-activated protein kinase kinase 1 [K04368; EC 2.7.12.2]
- MAP2K2 (118697011): mitogen-activated protein kinase kinase 2 [K04369; EC 2.7.12.2]
- MAPK1 (118692997): mitogen-activated protein kinase 1/3 [K04371; EC 2.7.11.24]
- RAC1 (118692773): Ras-related C3 botulinum toxin substrate 1 [K04392]
- CASP7 (118688239): caspase 7 [K04397; EC 3.4.22.60]
- CRKL (118692992): C-crk adapter molecule crk [K04438]
- CRK (118694081): C-crk adapter molecule crk [K04438]
- MAPK13 (118696285): p38 MAP kinase [K04441; EC 2.7.11.24]
- MAPK14 (118696286): p38 MAP kinase [K04441; EC 2.7.11.24]
- MAPK12 (118697851): p38 MAP kinase [K04441; EC 2.7.11.24]
- MAPK11 (118697853): p38 MAP kinase [K04441; EC 2.7.11.24]
- MAPKAPK2 (118696412): mitogen-activated protein kinase-activated protein kinase 2 [K04443; EC 2.7.11.1]
- NFATC1 (118684100): nuclear factor of activated T-cells, cytoplasmic 1 [K04446]
- JAK2 (118699230): Janus kinase 2 [K04447; EC 2.7.10.2]
- DUSP4 (118686585): dual specificity protein phosphatase [K04459; EC 3.1.3.16, 3.1.3.48]
- DUSP8 (118686956): dual specificity protein phosphatase [K04459; EC 3.1.3.16, 3.1.3.48]
- DUSP5 (118688551): dual specificity protein phosphatase [K04459; EC 3.1.3.16, 3.1.3.48]
- DUSP7 (118691661): dual specificity protein phosphatase [K04459; EC 3.1.3.16, 3.1.3.48]
- DUSP16 (118698384): dual specificity protein phosphatase [K04459; EC 3.1.3.16, 3.1.3.48]
- PPARD (118696341): peroxisome proliferator-activated receptor delta [K04504]
- CAMK2D (118685850): calcium/calmodulin-dependent protein kinase (CaM kinase) II [K04515; EC 2.7.11.17]
- CAMK2G (118688026): calcium/calmodulin-dependent protein kinase (CaM kinase) II [K04515; EC 2.7.11.17]
- CAMK2A (118691985): calcium/calmodulin-dependent protein kinase (CaM kinase) II [K04515; EC 2.7.11.17]
- CAMK2B (118695285): calcium/calmodulin-dependent protein kinase (CaM kinase) II [K04515; EC 2.7.11.17]
- LRP1 (118697379): low-density lipoprotein receptor-related protein 1 (alpha-2-macroglobulin receptor) [K04550]
- SPHK1 (118693643): sphingosine kinase [K04718; EC 2.7.1.91]
- TYRO3 (118687454): TYRO3 protein tyrosine kinase 3 [K05116; EC 2.7.10.1]
- MERTK (118685568): LOW QUALITY PROTEIN: tyrosine-protein kinase Mer [K05117; EC 2.7.10.1]
- IL10 (118696373): interleukin 10 [K05443]
- GAS6 (118688437): growth arrest-specific protein 6 [K05464]
- ABCA1 (118699201): ATP-binding cassette, subfamily A (ABC1), member 1 [K05641]
- PTK2 (118684116): focal adhesion kinase 1 [K05725; EC 2.7.10.2]
- BCAR1 (118691256): breast cancer anti-estrogen resistance 1 [K05726]
- ATP2A2 (118693004): P-type Ca2+ transporter type 2A [K05853; EC 7.2.2.10]
- ATP2A1 (118693247): P-type Ca2+ transporter type 2A [K05853; EC 7.2.2.10]
- ATP2A3 (118694039): P-type Ca2+ transporter type 2A [K05853; EC 7.2.2.10]
- CREB1 (118688686): cyclic AMP-responsive element-binding protein 1 [K05870]
- ADAM17 (118685117): disintegrin and metalloproteinase domain-containing protein 17 [K06059; EC 3.4.24.86]
- PLA2G15 (118691185): lysophospholipase III [K06129; EC 3.1.1.5]
- CD36 (118698319): CD36 antigen [K06259]
- CD47 (118693610): CD47 antigen (Rh-related antigen, integrin-associated signal transducer) [K06266]
- CD24 (118685471): CD24 antigen [K06469]
- PECAM1 (118693858): platelet endothelial cell adhesion molecule isoform X1 [K06471]
- ITGAV (118688785): integrin alpha V [K06487]
- ITGB3 (118696547): integrin beta 3 [K06493]
- BSG (118696952): basigin [K06535]
- ITGB5 (118688933): integrin beta 5 [K06588]
- ADAM10 (118690610): disintegrin and metalloproteinase domain-containing protein 10 [K06704; EC 3.4.24.81]
- 118688337: disintegrin and metalloproteinase domain-containing protein 9 [K06834; EC 3.4.24.-]
- ADAM9 (118695149): disintegrin and metalloproteinase domain-containing protein 9 [K06834; EC 3.4.24.-]
- PTPN11 (118693127): tyrosine-protein phosphatase non-receptor type 11 [K07293; EC 3.1.3.48]
- SLC2A1 (118694994): MFS transporter, SP family, solute carrier family 2 (facilitated glucose transporter), member 1 [K07299]
- RAB14 (118693346): Ras-related protein Rab-14 [K07881]
- RAB5A (118698120): Ras-related protein Rab-5A [K07887]
- RAB5C (118696642): Ras-related protein Rab-5C [K07889]
- RAB7A (118691609): Ras-related protein Rab-7A [K07897; EC 3.6.5.2]
- RAB7B (118696325): Ras-related protein Rab-7B [K07898]
- CALR (118697454): calreticulin [K08057]
- HIF1A (118686881): hypoxia-inducible factor 1 alpha [K08268]
- RXRA (118693392): retinoid X receptor alpha [K08524]
- PPARG (118700311): peroxisome proliferator-activated receptor gamma [K08530]
- NR1H3 (118687618): liver X receptor alpha [K08536]
- CPT1A (118687238): carnitine O-palmitoyltransferase 1, liver isoform [K08765; EC 2.3.1.21]
- ARNT (118695945): aryl hydrocarbon receptor nuclear translocator [K09097]
- CEBPB (118694787): CCAAT/enhancer binding protein (C/EBP), beta [K10048]
- CH25H (118688302): cholesterol 25-hydroxylase [K10223; EC 1.14.99.38]
- PTGS2 (118689856): prostaglandin-endoperoxide synthase 2 [K11987; EC 1.14.99.1]
- ELMO1 (118699212): engulfment and cell motility protein 1 [K12366]
- SGK1 (118684999): serum/glucocorticoid-regulated kinase 1 [K13302; EC 2.7.11.1]
- DOCK1 (118688035): dedicator of cytokinesis protein 1 [K13708]
- ATP8A1 (118685813): phospholipid-transporting ATPase [K14802; EC 7.6.2.1]
- ATP8A2 (118699887): phospholipid-transporting ATPase [K14802; EC 7.6.2.1]
- PLA2G6 (118697999): calcium-independent phospholipase A2 [K16343; EC 3.1.1.4]
- THBS1 (118687832): thrombospondin 1 [K16857]
- MFGE8 (118690868): lactadherin [K17253]
- NFATC2 (118694801): nuclear factor of activated T-cells, cytoplasmic 2 [K17332]
- NFATC3 (118691193): nuclear factor of activated T-cells, cytoplasmic 3 [K17333]
- DNMT3A (118700595): DNA (cytosine-5)-methyltransferase 3 [K17398; EC 2.1.1.37]
- STAB1 (118691508): stabilin-1 [K19020]
- ANO5 (118687195): anoctamin-5 [K19480]
- ANO3 (118687064): anoctamin-3 [K19498]
- ANO6 (118697814): anoctamin-6 [K19500]
- ANO9 (118687020): anoctamin-9 [K19503]
- CPT1B (118698399): carnitine O-palmitoyltransferase 1, muscle isoform [K19523; EC 2.3.1.21]
- TGFBRAP1 (118684854): vacuolar protein sorting-associated protein 3 [K20177]
- VPS8 (118690148): vacuolar protein sorting-associated protein 8 [K20178]
- VPS11 (118695736): vacuolar protein sorting-associated protein 11 [K20179]
- VPS16 (118686532): vacuolar protein sorting-associated protein 16 [K20180]
- VPS18 (118687472): vacuolar protein sorting-associated protein 18 [K20181]
- VPS33A (118692940): vacuolar protein sorting-associated protein 33A [K20182]
- VPS39 (118687316): Vam6/Vps39-like protein vacuolar protein sorting-associated protein 39 [K20183]
- VPS41 (118700524): vacuolar protein sorting-associated protein 41 [K20184]
- SLC66A1 (118694989): solute carrier family 66 (lysosomal lysine-arginine transporter), member 1 [K23678]
- MEGF11 (118690642): multiple epidermal growth factor-like domains protein 10/11 [K24068]
- MEGF10 (118699529): multiple epidermal growth factor-like domains protein 10/11 [K24068]
- SCARF1 (118694382): scavenger receptor class F member 1 [K24318]
- ATP11A (118685937): phospholipid-transporting ATPase [K26934; EC 7.6.2.1]
- ATP11B (118690035): phospholipid-transporting ATPase [K26934; EC 7.6.2.1]
- ATP11C (118698575): phospholipid-transporting ATPase [K26934; EC 7.6.2.1]
- CDC50A (118684936): cell cycle control protein 50 [K26935]
- 118688166: cell cycle control protein 50 [K26935]
